Lipopolysaccharide Biosynthesis / Recycling in Parafilimonas terrae DSM 28286
Subsystem of EMBL GEMs Parafilimonas terrae DSM 28286, a genome-scale metabolic model of Parafilimonas terrae DSM 28286. It holds 44 reactions and 20 genes.
The model file names no subsystems; reactions are grouped by the subsystem or pathway that their identifiers have in BiGG, VMH, KEGG or MetaCyc, so a group may be only a fragment of its pathway.

reaction | equation | compartment | EC | gene rule | PMID
KDOPS: 3-deoxy -D-manno-octulosonic -acid 8-phosphate synthase | D-Arabinose 5-phosphate + H2O + Phosphoenolpyruvate → 3-Deoxy-D-manno-octulosonate 8-phosphate + Phosphate | cytosol | 2.5.1.55 | WP_090657369.1 | -
KDOPP: 3-deoxy-manno-octulosonate-8-phosphatase | H2O + 3-Deoxy-D-manno-octulosonate 8-phosphate → 3-Deoxy-D-manno-2-octulosonate + Phosphate | cytosol | 3.1.3.45 | WP_090653485.1 | -
KDOCT2: 3-deoxy-manno-octulosonate cytidylyltransferase | CTP + 3-Deoxy-D-manno-2-octulosonate → CMP-3-deoxy-D-manno-octulosonate + Diphosphate | cytosol | 2.7.7.38 | WP_090662455.1 | -
MOAT: 3-deoxy-D-manno-octulosonic acid transferase | CMP-3-deoxy-D-manno-octulosonate + 2,3,2'3'-Tetrakis(beta-hydroxymyristoyl)-D-glucosaminyl-1,6-beta-D-glucosamine 1,4'-bisphosphate → CMP + H+ + KDO-lipid IV(A) | cytosol | 2.4.99.12 | WP_090660043.1 | -
MOAT2: 3-deoxy-D-manno-octulosonic acid transferase | CMP-3-deoxy-D-manno-octulosonate + KDO-lipid IV(A) → CMP + H+ + KDO(2)-lipid IV(A) | cytosol | 2.4.99.13 | WP_090660043.1 | -
EDTXS1: Endotoxin Synthesis (lauroyl transferase) | Dodecanoyl-ACP (n-C12:0ACP) + KDO(2)-lipid IV(A) → Acyl carrier protein + KDO(2)-lipid IV(A) with laurate | cytosol | 2.3.1.241 | - | -
UAGAAT: UDP-N-acetylglucosamine acyltransferase | (R)-3-Hydroxytetradecanoyl-[acyl-carrier protein] + UDP-N-acetyl-D-glucosamine ⇌ Acyl carrier protein + UDP-3-O-(3-hydroxytetradecanoyl)-N-acetylglucosamine | cytosol | 2.3.1.129 | WP_090655040.1 | -
UAGAATN: UDP-2-N-acetylglucose-2,3-diamine acyltransferase | (R)-3-Hydroxytetradecanoyl-[acyl-carrier protein] + UDP-2-N-acetylglucose-2,3-diamine ⇌ Acyl carrier protein + H+ + UDP-3-N-(3-hydroxytetradecanoyl)-2-N-acetylglucosediamine | cytosol | - | WP_090655040.1 | -
UHGADAN: UDP-3-N-2-N-acetylglucosediamine deacetylase | H2O + UDP-3-N-(3-hydroxytetradecanoyl)-2-N-acetylglucosediamine → Acetate + UDP-3-N-(3-hydroxytetradecanoyl)-glucose-2,3-diamine | cytosol | - | - | -
U23GAATN: UDP-3-N-(3-hydroxymyristoyl)glucosediamine 2-N-acyltransferase | (R)-3-Hydroxytetradecanoyl-[acyl-carrier protein] + UDP-3-N-(3-hydroxytetradecanoyl)-glucose-2,3-diamine → Acyl carrier protein + H+ + UDP-2,3-bis(3-hydroxytetradecanoyl)glucosediamine | cytosol | - | WP_090655037.1 | -
LPADSSN: Lipid A disaccaride synthase (glucosediaminyl) | 2,3-Bis(3-hydroxytetradecanoyl)-beta-D-glucosediamine 1-phosphate + UDP-2,3-bis(3-hydroxytetradecanoyl)glucosediamine → H+ + UDP + Lipid A Disaccharide (glucosediaminyl) | cytosol | - | WP_090654962.1 | -
TDSKN: Tetraacyldisaccharide 4'kinase (glucosediaminyl) | ATP + Lipid A Disaccharide (glucosediaminyl) → ADP + H+ + 2,3,2'3'-Tetrakis(beta-hydroxymyristoyl)-D-glucosaminyl-1,6-beta-D-glucosediaminyl 1,4'-bisphosphate | cytosol | - | WP_090655121.1 | -
MOATN: 3-deoxy-D-manno-octulosonic acid transferase (glucosediaminyl) | CMP-3-deoxy-D-manno-octulosonate + 2,3,2'3'-Tetrakis(beta-hydroxymyristoyl)-D-glucosaminyl-1,6-beta-D-glucosediaminyl 1,4'-bisphosphate → CMP + H+ + KDO-lipid IV(A) (glucosediaminyl) | cytosol | - | WP_090660043.1 | -
MOAT2N: 3-deoxy-D-manno-octulosonic acid transferase (glucosediaminyl) | CMP-3-deoxy-D-manno-octulosonate + KDO-lipid IV(A) (glucosediaminyl) → CMP + H+ + KDO(2)-lipid IV(A) (glucosediaminyl) | cytosol | - | WP_090660043.1 | -
EDTXS1N: Endotoxin Synthesis (lauroyl transferase) (glucosediaminyl) | Dodecanoyl-ACP (n-C12:0ACP) + KDO(2)-lipid IV(A) (glucosediaminyl) → Acyl carrier protein + KDO(2)-lipid IV(A) with laurate (glucosediaminyl) | cytosol | - | - | -
EDTXS2N: Endotoxin Synthesis (myristoyl transferase) (glucosediaminyl) | Myristoyl-ACP (n-C14:0ACP) + KDO(2)-lipid IV(A) with laurate (glucosediaminyl) → Acyl carrier protein + KDO(2)-lipid (A) (glucosediaminyl) | cytosol | - | - | -
HEPT1N: Heptosyltransferase I (LPS core synthesis) (glucosediaminyl) | ADP-L-glycero-D-manno-heptose + KDO(2)-lipid (A) (glucosediaminyl) → ADP + H+ + Heptosyl-kdo2-lipidA (glucosediaminyl) | cytosol | - | - | -
HEPT2N: Heptosyltransferase II (LPS core synthesis) (glucosediaminyl) | ADP-L-glycero-D-manno-heptose + Heptosyl-kdo2-lipidA (glucosediaminyl) → ADP + H+ + Heptosyl-heptosyl-kdo2-lipidA (glucosediaminyl) | cytosol | - | - | -
GLCTR4N: Glucosyltransferase (LPS core synthesis) (glucosediamine) (glucosyl-(1->4Hep1)-heptosyl-(1->3)-heptosyl-(1->5)-kdo2-lipidA) | UDPglucose + Heptosyl-heptosyl-kdo2-lipidA (glucosediaminyl) → H+ + UDP + Glucosyl-heptosyl-heptosyl-kdo2-lipidA (glucosediamine) | cytosol | - | WP_090658487.1 | -
HEPT5N: Heptosyltransferase (LPS core synthesis) (glucosediamine) (heptosyl-(1->3Hep2)-glucosyl-(1->4Hep1)-heptosyl-(1->3)-heptosyl-(1->5)-kdo2-lipidA) | ADP-L-glycero-D-manno-heptose + Glucosyl-heptosyl-heptosyl-kdo2-lipidA (glucosediamine) → ADP + H+ + Heptosyl-glucosyl-heptosyl-heptosyl-kdo2-lipidA (glucosediamine) | cytosol | - | - | -
GM2LIPAabcpp: Geobacter metallireucens modelified lipid A transport via ABC system (periplasm) | ATP [cytosol] + H2O [cytosol] + Heptosyl-glucosyl-heptosyl-heptosyl-kdo2-lipidA (glucosediamine) [cytosol] → ADP [cytosol] + H+ [cytosol] + Phosphate [cytosol] + Heptosyl-glucosyl-heptosyl-heptosyl-kdo2-lipidA (glucosediamine) [periplasm] | several | - | WP_090661253.1 | -
LA4NTGM2pp: 4-amino-4-deoxy-L-arabinotransferase (LPS lipid A modification, periplasmic face of membrane)) | Undecaprenyl phosphate-4-amino-4-deoxy-L-arabinose + Heptosyl-glucosyl-heptosyl-heptosyl-kdo2-lipidA (glucosediamine) → Undecaprenyl phosphate + 4-Amino-4-deoxy-L-arabinose modified core oligosaccharide lipid A (G. metallireducens, variant 2) | periplasm | - | - | -
GM2LIPAabctex: G. metallireducens core lipid A transport via ABC system (periplasm to extracellular) | ATP [cytosol] + H2O [cytosol] + 4-Amino-4-deoxy-L-arabinose modified core oligosaccharide lipid A (G. metallireducens, variant 2) [periplasm] → ADP [cytosol] + H+ [cytosol] + Phosphate [cytosol] + 4-Amino-4-deoxy-L-arabinose modified core oligosaccharide lipid A (G. metallireducens, variant 2) [extracellular space] | several | - | - | -
UDCPPtppi: Undecaprenyl phosphate transport (cytoplasm to periplasm) | Undecaprenyl phosphate [periplasm] → Undecaprenyl phosphate [cytosol] | several | - | - | -
USHDN: UDP-N-2,N-3-di-(3-hydroxyacyl)glucosediamine pyrophosphatase | H2O + UDP-2,3-bis(3-hydroxytetradecanoyl)glucosediamine → 2 H+ + UMP + 2,3-Bis(3-hydroxytetradecanoyl)-beta-D-glucosediamine 1-phosphate | cytosol | - | WP_090662764.1 | -
UHGADA: UDP-3-O-acetylglucosamine deacetylase | H2O + UDP-3-O-(3-hydroxytetradecanoyl)-N-acetylglucosamine → Acetate + UDP-3-O-(3-hydroxytetradecanoyl)-D-glucosamine | cytosol | 3.5.1.108 | WP_090655290.1 | -
U23GAAT: UDP-3-O-(3-hydroxymyristoyl)glucosamine acyltransferase | (R)-3-Hydroxytetradecanoyl-[acyl-carrier protein] + UDP-3-O-(3-hydroxytetradecanoyl)-D-glucosamine → Acyl carrier protein + H+ + UDP-2,3-bis(3-hydroxytetradecanoyl)glucosamine | cytosol | 2.3.1.191 | WP_090655037.1 | -
LPADSS: Lipid A disaccaride synthase | 2,3-Bis(3-hydroxytetradecanoyl)-beta-D-glucosaminyl 1-phosphate + UDP-2,3-bis(3-hydroxytetradecanoyl)glucosamine → H+ + Lipid A Disaccharide + UDP | cytosol | 2.4.1.182 | WP_090654962.1 | -
TDSK: Tetraacyldisaccharide 4'kinase | ATP + Lipid A Disaccharide → ADP + H+ + 2,3,2'3'-Tetrakis(beta-hydroxymyristoyl)-D-glucosaminyl-1,6-beta-D-glucosamine 1,4'-bisphosphate | cytosol | 2.7.1.130 | WP_090655121.1 | -
USHD: UDP-sugar hydrolase | H2O + UDP-2,3-bis(3-hydroxytetradecanoyl)glucosamine → 2 H+ + 2,3-Bis(3-hydroxytetradecanoyl)-beta-D-glucosaminyl 1-phosphate + UMP | cytosol | 3.6.1.54 | WP_090662764.1 | -
EDTXS2: Endotoxin Synthesis (myristoyl transferase) | KDO(2)-lipid IV(A) with laurate + Myristoyl-ACP (n-C14:0ACP) → Acyl carrier protein + KDO(2)-lipid (A) | cytosol | 2.3.1.243 | - | -
LIPAabcpp: Lipid A transport via ABC system (periplasm) | ATP [cytosol] + H2O [cytosol] + KDO(2)-lipid (A) [cytosol] → ADP [cytosol] + H+ [cytosol] + Phosphate [cytosol] + KDO(2)-lipid (A) [periplasm] | several | - | WP_090659513.1 or WP_090661253.1 | -
PETNT161pp: Phosphoethanolamine transferase (c-C16:1) | KDO(2)-lipid (A) + Phosphatidylethanolamine (dihexadec-9enoyl, n-C16:1) → 1,2-Diacyl-sn-glycerol (dihexadec-9-enoyl, n-C16:1) + Phosphoethanolamine KDO(2)-lipid (A) | periplasm | - | - | -
ENLIPAtex: Phosphoethanolamine lipid A transport via vector (periplasm to extracellular) | Phosphoethanolamine KDO(2)-lipid (A) [periplasm] → Phosphoethanolamine KDO(2)-lipid (A) [extracellular space] | several | - | - | -
S7PI: Sedoheptulose 7-phosphate isomerase | Sedoheptulose 7-phosphate → D-Glycero-D-manno-heptose 7-phosphate | cytosol | 5.3.1.28 | WP_090662376.1 | -
GMHEPK: D-glycero-D-manno-heptose 7-phosphate kinase | ATP + D-Glycero-D-manno-heptose 7-phosphate → ADP + D-Glycero-D-manno-heptose 1,7-bisphosphate + H+ | cytosol | - | - | -
GMHEPPA: D-glycero-D-manno-heptose 1,7-bisphosphate phosphatase | D-Glycero-D-manno-heptose 1,7-bisphosphate + H2O → D-Glycero-D-manno-heptose 1-phosphate + Phosphate | cytosol | - | WP_090662205.1 | -
GMHEPAT: D-glycero-D-manno-hepose 1-phosphate adenyltransferase | ATP + D-Glycero-D-manno-heptose 1-phosphate + H+ → ADP-D-glycero-D-manno-heptose + Diphosphate | cytosol | 2.7.7.70 | - | -
AGMHE: ADP-D-glycero-D-manno-heptose epimerase | ADP-D-glycero-D-manno-heptose → ADP-L-glycero-D-manno-heptose | cytosol | 5.1.3.20 | WP_090653962.1 or WP_090660714.1 | -
UACGAMDH: UDP-N-acetylglucosamine 3-dehydrogenase, NAD-dependent | Nicotinamide adenine dinucleotide + UDP-N-acetyl-D-glucosamine ⇌ H+ + Nicotinamide adenine dinucleotide - reduced + UDP-2-acetamido-2-deoxy-alpha-D-ribo-hexopyranos-3-ulose | cytosol | - | WP_090661710.1 | -
UACGAMOAT: UDP-2-acetamido-2-deoxy-alpha-D-ribo-hexopyranos-3-ulose 3-aminotransferase | L-Glutamate + UDP-2-acetamido-2-deoxy-alpha-D-ribo-hexopyranos-3-ulose ⇌ 2-Oxoglutarate + UDP-2-N-acetylglucose-2,3-diamine | cytosol | - | WP_090660053.1 | -
UDPKAAT: UDP-4''-ketopentose:UDP-4-amino-4-deoxy-L-arabinose aminotransferase | L-Glutamate + UDP-4-keto-pyranose ⇌ 2-Oxoglutarate + Uridine 5''-diphospho-{beta}-4-deoxy-4-amino-L-arabinose | cytosol | 2.6.1.87 | WP_090659155.1 | -
UDPGDC: UDP-glucuronate C-4'' decarboxylase | Nicotinamide adenine dinucleotide + UDP-D-glucuronate → CO2 + Nicotinamide adenine dinucleotide - reduced + UDP-4-keto-pyranose | cytosol | 1.1.1.305 | - | -
ULA4Ntppi: Transport (cytoplasm to periplasm) | Undecaprenyl phosphate-4-amino-4-deoxy-L-arabinose [cytosol] → Undecaprenyl phosphate-4-amino-4-deoxy-L-arabinose [periplasm] | several | - | - | -